N-acetylneuraminate degradation in Providencia rustigianii DSM 4541

Class: Amino-sugar metabolism. Proteins placed by automatic annotation (unreviewed entries).

Sub-pathway: D-fructose 6-phosphate from N-acetylneuraminate
Step 5 of 5: glucosamine-6-phosphate deaminase (EC 3.5.99.6). Genes: nagB (PROVRUST_04706, D1NXS3)
  alpha-D-glucosamine 6-phosphate + H2O = beta-D-fructose 6-phosphate + NH4(+) [RHEA:12172]
